A KEGG organism pathway
Organism: Sediminicoccus rosea (Prokaryotes > Bacteria > Alphaproteobacteria > Sediminicoccus)
Derived from the reference map by orthology, which does not show that the pathway is active here.

Reactions:
  UDP-N-acetyl-alpha-D-glucosamine => UDP-N-acetyl-3-(1-carboxyvinyl)-D-glucosamine. Phosphoenolpyruvate + UDP-N-acetyl-alpha-D-glucosamine <=> UDP-N-acetyl-3-(1-carboxyvinyl)-D-glucosamine + Orthophosphate (R00660, EC 2.5.1.7). Catalysed by UDP-N-acetylglucosamine 1-carboxyvinyltransferase: murA (LHU95_13165).
  UDP-N-acetyl-3-(1-carboxyvinyl)-D-glucosamine => UDP-N-acetylmuramate. UDP-N-acetylmuramate + NAD+ <=> UDP-N-acetyl-3-(1-carboxyvinyl)-D-glucosamine + NADH + H+ (R03191, EC 1.3.1.98). Catalysed by UDP-N-acetylmuramate dehydrogenase: murB (LHU95_05685).
  UDP-N-acetylmuramate => UDP-N-acetylmuramoyl-L-alanine. ATP + UDP-N-acetylmuramate + L-Alanine <=> ADP + Orthophosphate + UDP-N-acetylmuramoyl-L-alanine (R03193, EC 6.3.2.8). Catalysed by UDP-N-acetylmuramate--alanine ligase: murC (LHU95_05690).
  UDP-N-acetylmuramoyl-L-alanine => UDP-N-acetylmuramoyl-L-alanyl-D-glutamate. ATP + UDP-N-acetylmuramoyl-L-alanine + D-Glutamate <=> ADP + Orthophosphate + UDP-N-acetylmuramoyl-L-alanyl-D-glutamate (R02783, EC 6.3.2.9). Catalysed by UDP-N-acetylmuramoylalanine--D-glutamate ligase: murD (LHU95_05705).
  UDP-N-acetylmuramoyl-L-alanyl-gamma-D-glutamyl-L-lysine + D-Alanyl-D-alanine => UDPMurNAc(oyl-L-Ala-D-gamma-Glu-L-Lys-D-Ala-D-Ala). ATP + UDP-N-acetylmuramoyl-L-alanyl-gamma-D-glutamyl-L-lysine + D-Alanyl-D-alanine <=> ADP + Orthophosphate + UDPMurNAc(oyl-L-Ala-D-gamma-Glu-L-Lys-D-Ala-D-Ala) (R04573, EC 6.3.2.10). Catalysed by UDP-N-acetylmuramoyl-tripeptide--D-alanyl-D-alanine ligase: murF (LHU95_05715).
  UDPMurNAc(oyl-L-Ala-D-gamma-Glu-L-Lys-D-Ala-D-Ala) + di-trans,poly-cis-Undecaprenyl phosphate => MurAc(oyl-L-Ala-D-gamma-Glu-L-Lys-D-Ala-D-Ala)-diphospho-undecaprenol. UDPMurNAc(oyl-L-Ala-D-gamma-Glu-L-Lys-D-Ala-D-Ala) + di-trans,poly-cis-Undecaprenyl phosphate <=> UMP + MurAc(oyl-L-Ala-D-gamma-Glu-L-Lys-D-Ala-D-Ala)-diphospho-undecaprenol (R05629, EC 2.7.8.13). Catalysed by phospho-N-acetylmuramoyl-pentapeptide-transferase: mraY (LHU95_05710).
  MurAc(oyl-L-Ala-D-gamma-Glu-L-Lys-D-Ala-D-Ala)-diphospho-undecaprenol => Undecaprenyl-diphospho-N-acetylmuramoyl-(N-acetylglucosamine)-L-alanyl-gamma-D-glutamyl-L-lysyl-D-alanyl-D-alanine. MurAc(oyl-L-Ala-D-gamma-Glu-L-Lys-D-Ala-D-Ala)-diphospho-undecaprenol + UDP-N-acetyl-alpha-D-glucosamine <=> Undecaprenyl-diphospho-N-acetylmuramoyl-(N-acetylglucosamine)-L-alanyl-gamma-D-glutamyl-L-lysyl-D-alanyl-D-alanine + UDP (R05662, EC 2.4.1.227). Catalysed by UDP-N-acetylglucosamine--N-acetylmuramyl-(pentapeptide) pyrophosphoryl-undecaprenol N-acetylglucosamine transferase: murG (LHU95_05695).
  UDP-N-acetylmuramoyl-L-alanyl-D-glutamate => UDP-N-acetylmuramoyl-L-alanyl-gamma-D-glutamyl-meso-2,6-diaminopimelate. ATP + UDP-N-acetylmuramoyl-L-alanyl-D-glutamate + meso-2,6-Diaminoheptanedioate <=> ADP + Orthophosphate + UDP-N-acetylmuramoyl-L-alanyl-gamma-D-glutamyl-meso-2,6-diaminopimelate (R02788, EC 6.3.2.13). Catalysed by UDP-N-acetylmuramoyl-L-alanyl-D-glutamate--2,6-diaminopimelate ligase: LHU95_05720.
  UDP-N-acetylmuramoyl-L-alanyl-gamma-D-glutamyl-meso-2,6-diaminopimelate + D-Alanyl-D-alanine => UDP-N-acetylmuramoyl-L-alanyl-D-glutamyl-6-carboxy-L-lysyl-D-alanyl-D-alanine. ATP + UDP-N-acetylmuramoyl-L-alanyl-gamma-D-glutamyl-meso-2,6-diaminopimelate + D-Alanyl-D-alanine <=> ADP + Orthophosphate + UDP-N-acetylmuramoyl-L-alanyl-D-glutamyl-6-carboxy-L-lysyl-D-alanyl-D-alanine (R04617, EC 6.3.2.10). Catalysed by UDP-N-acetylmuramoyl-tripeptide--D-alanyl-D-alanine ligase: murF.
  UDP-N-acetylmuramoyl-L-alanyl-D-glutamyl-6-carboxy-L-lysyl-D-alanyl-D-alanine + di-trans,poly-cis-Undecaprenyl phosphate => Undecaprenyl-diphospho-N-acetylmuramoyl-L-alanyl-D-glutamyl-meso-2,6-diaminopimeloyl-D-alanyl-D-alanine. UDP-N-acetylmuramoyl-L-alanyl-D-glutamyl-6-carboxy-L-lysyl-D-alanyl-D-alanine + di-trans,poly-cis-Undecaprenyl phosphate <=> UMP + Undecaprenyl-diphospho-N-acetylmuramoyl-L-alanyl-D-glutamyl-meso-2,6-diaminopimeloyl-D-alanyl-D-alanine (R05630, EC 2.7.8.13). Catalysed by phospho-N-acetylmuramoyl-pentapeptide-transferase: mraY.
  Undecaprenyl-diphospho-N-acetylmuramoyl-L-alanyl-D-glutamyl-meso-2,6-diaminopimeloyl-D-alanyl-D-alanine => Undecaprenyl-diphospho-N-acetylmuramoyl-(N-acetylglucosamine)-L-alanyl-D-glutamyl-meso-2,6-diaminopimeloyl-D-alanyl-D-alanine. Undecaprenyl-diphospho-N-acetylmuramoyl-L-alanyl-D-glutamyl-meso-2,6-diaminopimeloyl-D-alanyl-D-alanine + UDP-N-acetyl-alpha-D-glucosamine <=> Undecaprenyl-diphospho-N-acetylmuramoyl-(N-acetylglucosamine)-L-alanyl-D-glutamyl-meso-2,6-diaminopimeloyl-D-alanyl-D-alanine + UDP (R05032, EC 2.4.1.227). Catalysed by UDP-N-acetylglucosamine--N-acetylmuramyl-(pentapeptide) pyrophosphoryl-undecaprenol N-acetylglucosamine transferase: murG.
  UDP-N-acetyl-3-(1-carboxyvinyl)-D-glucosamine => UDP-N-acetylmuramate. UDP-N-acetylmuramate + NADP+ <=> UDP-N-acetyl-3-(1-carboxyvinyl)-D-glucosamine + NADPH + H+ (R03192, EC 1.3.1.98). Catalysed by UDP-N-acetylmuramate dehydrogenase: murB.
  D-Alanine <=> D-Alanyl-D-alanine. ATP + 2 D-Alanine <=> ADP + Orthophosphate + D-Alanyl-D-alanine (R01150, EC 6.3.2.4). Catalysed by D-alanine-D-alanine ligase: LHU95_05680.
  trans,trans-Farnesyl diphosphate => di-trans,poly-cis-Undecaprenyl diphosphate. trans,trans-Farnesyl diphosphate + 8 Isopentenyl diphosphate <=> di-trans,poly-cis-Undecaprenyl diphosphate + 8 Diphosphate (R06447, EC 2.5.1.31). Catalysed by undecaprenyl diphosphate synthase: uppS (LHU95_17225).
  di-trans,poly-cis-Undecaprenyl diphosphate => di-trans,poly-cis-Undecaprenyl phosphate. di-trans,poly-cis-Undecaprenyl diphosphate + H2O <=> di-trans,poly-cis-Undecaprenyl phosphate + Orthophosphate (R05627, EC 3.6.1.27). Catalysed by undecaprenyl-diphosphatase: LHU95_01695.

Other genes on the map:
  LHU95_02660: PBP1A family penicillin-binding protein [K05366; EC 2.4.99.28, 3.4.16.4]
  LHU95_23095: PBP1A family penicillin-binding protein [K05366; EC 2.4.99.28, 3.4.16.4]
  pbpC (LHU95_23275): penicillin-binding protein 1C [K05367; EC 2.4.99.28]
  LHU95_05700: putative lipid II flippase FtsW [K03588; EC 2.4.99.28]
  rodA (LHU95_15555): rod shape-determining protein RodA [K05837; EC 2.4.99.28]
  mrdA (LHU95_15560): penicillin-binding protein 2 [K05515; EC 3.4.16.4]
  LHU95_05725: penicillin-binding protein 2 [K03587; EC 3.4.16.4]
  LHU95_00460: D-alanyl-D-alanine carboxypeptidase [K07258; EC 3.4.16.4]
  LHU95_12340: D-alanyl-D-alanine carboxypeptidase [K07258; EC 3.4.16.4]

Compounds on the reference map, across all species:
UDP-N-acetyl-alpha-D-glucosamine; D-Alanine; trans,trans-Farnesyl diphosphate; UDP-N-acetylmuramoyl-L-alanyl-D-glutamate; D-Alanyl-D-alanine; UDP-N-acetylmuramate; UDP-N-acetylmuramoyl-L-alanine; di-trans,poly-cis-Undecaprenyl diphosphate; UDP-N-acetyl-3-(1-carboxyvinyl)-D-glucosamine; UDPMurNAc(oyl-L-Ala-D-gamma-Glu-L-Lys-D-Ala-D-Ala); MurAc(oyl-L-Ala-D-gamma-Glu-L-Lys-D-Ala-D-Ala)-diphospho-undecaprenol; UDP-N-acetylmuramoyl-L-alanyl-gamma-D-glutamyl-meso-2,6-diaminopimelate; UDP-N-acetylmuramoyl-L-alanyl-D-glutamyl-6-carboxy-L-lysyl-D-alanyl-D-alanine; UDP-N-acetylmuramoyl-L-alanyl-gamma-D-glutamyl-L-lysine; Undecaprenyl-diphospho-N-acetylmuramoyl-(N-acetylglucosamine)-L-alanyl-gamma-D-glutamyl-L-lysyl-D-alanyl-D-alanine; Undecaprenyl-diphospho-N-acetylmuramoyl-(N-acetylglucosamine)-L-alanyl-D-isoglutaminyl-L-lysyl-D-alanyl-D-alanine; Undecaprenyl-diphospho-N-acetylmuramoyl-(N-acetylglucosamine)-L-alanyl-D-isoglutaminyl-L-lysyl-(glycyl)5-D-alanyl-D-alanine; Crosslinked peptidoglycan; Undecaprenyl-diphospho-N-acetylmuramoyl-L-alanyl-D-glutamyl-meso-2,6-diaminopimeloyl-D-alanyl-D-alanine; Undecaprenyl-diphospho-N-acetylmuramoyl-(N-acetylglucosamine)-L-alanyl-D-glutamyl-meso-2,6-diaminopimeloyl-D-alanyl-D-alanine; Undecaprenyl-diphospho-N-acetylmuramoyl-(N-acetylglucosamine)-L-alanyl-D-isoglutaminyl-L-lysyl-(glycyl)-D-alanyl-D-alanine; Undecaprenyl-diphospho-N-acetylmuramoyl-(N-acetylglucosamine)-L-alanyl-D-isoglutaminyl-L-lysyl-(glycyl)3-D-alanyl-D-alanine; Undecaprenyl-diphospho-N-acetylmuramoyl-(N-acetylglucosamine)-L-alanyl-gamma-D-glutamyl-L-lysyl-(L-alanyl-L-alanyl)-D-alanyl-D-alanine; Undecaprenyl-diphospho-N-acetylmuramoyl-(N-acetylglucosamine)-L-alanyl-gamma-D-glutamyl-L-lysyl-(L-alanyl)-D-alanyl-D-alanine; di-trans,poly-cis-Undecaprenyl phosphate; di-trans,poly-cis-Undecaprenol; UDP-N-acetyl-alpha-D-muramoyl-L-alanyl-L-glutamate

Name of this pathway: Peptidoglycan biosynthesis - Sediminicoccus rosea
KEGG pathway srf00550
Class: Metabolism > Glycan biosynthesis and metabolism

Peptidoglycan is a macromolecule made of long aminosugar strands cross-linked by short peptides. It forms the cell wall in bacteria surrounding the cytoplasmic membrane. The glycan strands are typically comprised of repeating N-acetylglucosamine (GlcNAc) and N-acetylmuramic acid (MurNAc) disaccharides. Each MurNAc is linked to a peptide of three to five amino acid residues. Disaccharide subunits are first assembled on the cytoplasmic side of the bacterial membrane on a polyisoprenoid anchor (lipid I and II). Polymerization of disaccharide subunits by transglycosylases and cross-linking of glycan strands by transpeptidases occur on the other side of the membrane. Bacterial cell wall biosynthesis inhibitors form a major class of antibiotics.

Related pathways:
  D-Amino acid metabolism; Amino sugar and nucleotide sugar metabolism; Terpenoid backbone biosynthesis
